EIF5A hypusination in Passerina amoena

Class: Protein modification. Proteins placed by automatic annotation (unreviewed entries).

Member: deoxyhypusine monooxygenase (EC 1.14.99.29). Genes: Dohh (PASAMO_R09589, A0A852D126)
  [eIF5A protein]-deoxyhypusine + AH2 + O2 = [eIF5A protein]-hypusine + A + H2O [RHEA:14101]
